A KEGG organism pathway
Organism: Bacillus zhangzhouensis (Prokaryotes > Bacteria > Bacilli > Bacillus)
The steps and any description are KEGG's general ones. This genome's genes are matched to them by orthology.
Only part of this genome's gene assignments is listed here.

## Reactions
1-Hydroxymethylnaphthalene => 1-Naphthaldehyde. 1-Hydroxymethylnaphthalene + NAD+ <=> 1-Naphthaldehyde + NADH + H+ (R06917, EC 1.1.1.1). Catalysed by S-(hydroxymethyl)glutathione dehydrogenase / alcohol dehydrogenase: NF868_01380.
(2-Naphthyl)methanol => 2-Naphthaldehyde. (2-Naphthyl)methanol + NAD+ <=> 2-Naphthaldehyde + NADH + H+ (R06927, EC 1.1.1.1). Catalysed by S-(hydroxymethyl)glutathione dehydrogenase / alcohol dehydrogenase: NF868_01380.

This pathway is Naphthalene degradation - Bacillus zhangzhouensis.
KEGG pathway bzh00626
Class: Metabolism > Xenobiotics biodegradation and metabolism
